A KEGG organism pathway
Organism: Mirounga leonina (Southern elephant seal) (Eukaryotes > Animals > Mammals > Carnivora)
Genes are placed on KEGG's reference pathway by orthology. The organism may not use every step.

Interactions and regulation (reference wiring, genes placed by orthology):
* The complex of VCL + TLN2/TLN1 activates ACTB/ACTG1.
* The complex of ITGA5 + ITGB1 activates SRC and PTK2.
* The complex of ITGA5 + ITGB1 binds ACTN1/ACTN4, ILK/118000764 [ILK] and TLN2/TLN1.
* TLN2/TLN1 binds VCL.
* ILK/118000764 [ILK] activates ACTB/ACTG1.
* ACTN1/ACTN4 activates ACTB/ACTG1.
* PTK2 binds TLN2/TLN1.
* PTK2 activates HCLS1/CTTN, the complex of BCAR1 + CRKL/CRK and PXN by phosphorylation.
* PTK2 indirectly activates RHOA.
* RHOA activates DIAPH1 and ROCK1/ROCK2.
* DIAPH1 indirectly activates ACTB/ACTG1.
* ROCK1/ROCK2 activates MYL2 group (MYL2, MYL5, MYL7, MYL9, MYL10, MYL11, 118004378 [MYL12], 118004379 [MYL12], 118024266 [MYL12]) by phosphorylation.
* MYL2 group indirectly activates ACTB/ACTG1.
* PXN activates the complex of BCAR1 + CRKL/CRK.
* PXN indirectly activates CDC42/118004774 [CDC42]/118011345 [CDC42].
* The complex of BCAR1 + CRKL/CRK activates ELMO1/ELMO2.
* HCLS1/CTTN activates CRKL/CRK and ACTR2 group (ACTR2, ACTR3, ACTR3B, ARPC5, ARPC5L, ARPC4, ARPC3, ARPC1A, ARPC1B, ARPC2, 117998914 [ARPC3], 118001060 [ARPC3], 118017874 [ARPC3], 118020689 [ARPC1A_B], 118026076 [ARPC2]).
* ACTR2 group activates ACTB/ACTG1.
* SRC binds TLN2/TLN1.
* SRC activates HCLS1/CTTN, the complex of BCAR1 + CRKL/CRK and PXN by phosphorylation.
* SRC indirectly activates RHOA.
* The complex of DOCK1 + ELMO1/ELMO2 activates RAC1/118018155 [RAC1].
* RAC1/118018155 [RAC1] activates WASF1/WASF2.
* WASF1/WASF2 activates ACTR2 group.
* CDC42/118004774 [CDC42]/118011345 [CDC42] binds WASL.
* WASL activates ACTR2 group.
* WASL binds VCL.
* VCL binds PFN1 group (PFN1, PFN2, PFN4, PFN3, 118009957 [PFN]).
* 1-Phosphatidyl-1D-myo-inositol 5-phosphate activates EGFR.
* EGFR activates PIK3CB group (PIK3CB, PIK3CA, PIK3CD, PIK3R2, PIK3R1, PIK3R3).
* PIK3CB group activates Phosphatidylinositol-3,4,5-trisphosphate.
* Phosphatidylinositol-3,4,5-trisphosphate activates CYTH2 group (CYTH2, CYTH4, CYTH3, CYTH1) and AKT1/AKT3/AKT2.
* CYTH2 group activates ARF6.
* ARF6 activates ARF1/ARL17A/117997719 [ARF1_2].
* ARF1/ARL17A/117997719 [ARF1_2] activates WASF1/WASF2.
* AKT1/AKT3/AKT2 activates MDM2 by phosphorylation.
* AKT1/AKT3/AKT2 indirectly activates RPS6KB2/RPS6KB1 by phosphorylation.
* AKT1/AKT3/AKT2 inhibits FOXO1 group (FOXO1, FOXO3, FOXO4, FOXO6) and GSK3A/GSK3B by phosphorylation.
* MDM2 inhibits TP53.
* TP53 induces expression of BCL2L1 and BCL2.
* ATM activates TP53.
* PLCB2 group (PLCB2, PLCB4, PLCB1, PLCB3, PLCD1, PLCD4, PLCD3, PLCE1, PLCG1, PLCG2, PLCZ1) activates D-myo-Inositol 1,4,5-trisphosphate.
* D-myo-Inositol 1,4,5-trisphosphate activates ITPR1/ITPR2/ITPR3.
* ITPR1/ITPR2/ITPR3 activates Calcium cation.
* Calcium cation activates CAST.
* CAST inhibits the complex of CAPNS1 + CAPN1/CAPN2.
* CAPN1/CAPN2 inhibits TP53 by phosphorylation.
* BNIP3 activates PPID.
* The complex of HK2 group (HK2, HK3, 118018146 [HK], 118018157 [HK], 118018915 [HK], 118018931 [HK]) + VDAC1/118004524 [VDAC1] indirectly inhibits BAX.
* BAX indirectly activates 118012283 [CYC]/118019630 [CYC]/118020883 [CYC].
* IL1B activates IL1R1.
* IL1R1 indirectly activates TRAF6.
* TRAF6 activates the complex of TAB1/TAB2/TAB3 + MAP3K7.
* The complex of TAB1/TAB2/TAB3 + MAP3K7 activates CHUK/IKBKB by phosphorylation.
* Lipopolysaccharide activates CD14.
* CD14 activates TLR4.
* TLR4 indirectly activates TRAF6.
* 118013165 [CASP4] indirectly activates IL1B and IL18.
* TNF activates TNFRSF1A.
* TNFRSF1A activates the complex of TRAF2/TRAF5 + RIPK1 + TRADD.
* The complex of TRAF2/TRAF5 + RIPK1 + TRADD activates the complex of TAB1/TAB2/TAB3 + MAP3K7.
* TLR5 indirectly activates TRAF6.
* The complex of UBE2N/118012611 [UBE2N] + UBE2V2/UBE2V1/118003128 [UBE2V] activates TRAF2/TRAF5 by ubiquitination.
* TNIP1/118006666 [TNIP1] inhibits IKBKG.
* The complex of CHUK/IKBKB + IKBKG phosphorylates NFKBIB/118002835 [NFKBIA]/118002880 [NFKBIA].
* NFKBIB/118002835 [NFKBIA]/118002880 [NFKBIA] dissociates from the complex of NFKB1 + RELA.
* The complex of NFKB1 + RELA induces expression of TNF, CXCL8 and TIFA.
* The complex of RBX1/CUL1/SKP1 + FBXW11/BTRC + UBE2D2 group (UBE2D2, UBE2D3, 118010862 [UBE2D], 118013736 [UBE2D], 118019407 [UBE2D], 118019882 [UBE2D]) activates NFKBIB/118002835 [NFKBIA]/118002880 [NFKBIA] by ubiquitination.
* U2AF1L4/U2AF1 induces expression of CXCL8, CCL5, CSF2 and IL1B.
* Diacylglycerol activates PRKCD/PRKCE/PRKCQ.
* PRKCD/PRKCE/PRKCQ indirectly activates TRAF2.
* TRAF2 activates RIPK1.
* RIPK1 activates the complex of TAB1/TAB2/TAB3 + MAP3K7.
* The complex of RBCK1 + RNF31 + SHARPIN activates RIPK1 by ubiquitination.
* Diacylglycerol indirectly activates the complex of BCL10 + MALT1.
* The complex of BCL10 + MALT1 activates TRAF6.
* D-glycero-beta-D-manno-Heptose 1,7-bisphosphate indirectly activates TIFA.
* TIFA activates TRAF6.
* The complex of UBE2V2/UBE2V1/118003128 [UBE2V] + UBE2N/118012611 [UBE2N] activates TRAF6.
* The complex of NOD1 + ARHGEF2 activates RIPK2.
* RIPK2 activates CHUK/IKBKB by phosphorylation.
* RIPK2 indirectly activates MAPK8/MAPK9/118010368 [JNK].
* RIPK2 indirectly induces expression of BCL2.
* BCL2 inhibits PPID.
* MAPK8/MAPK9/118010368 [JNK] activates JUN by phosphorylation.
* CGAS activates STING1 via Cyclic GMP-AMP.
* ARF1/ARL17A/117997719 [ARF1_2] activates STING1.
* STING1 activates TBK1.
* TBK1 activates IRF3.
* IRF3 induces expression of IFNB1.
* MAPK3/MAPK1 activates RPS6KA5 by phosphorylation.
* RPS6KA5 activates H3-4 group (H3-4, 117997488 [H3], 117997530 [H3], 117997531 [H3], 118000274 [H3], 118009792 [H3], 118013015 [H3], 118024261 [H3], 118027231 [H3], 118027236 [H3]) and CBX3 group (CBX3, 117998521 [CBX3], 118004580 [CBX3], 118016814 [CBX3]) by phosphorylation.
* H3-4 group induces expression of CXCL8.
* CBX3 group induces expression of CXCL8.
* The complex of ATG16L1 + ATG5 + ATG12 activates MAP1LC3A group (MAP1LC3A, MAP1LC3C, MAP1LC3B, 118011081 [MAP1LC]).
* MYD88 indirectly activates TBK1.
* RRAGA group (RRAGA, RRAGB, RRAGD, RRAGC) activates MTOR/RPTOR/AKT1S1.
* 1-Phosphatidyl-1D-myo-inositol 3-phosphate binds WIPI2/WIPI1/118016252 [WIPI1_2].
* WIPI2/WIPI1/118016252 [WIPI1_2] binds TECPR1.
* TECPR1 binds ATG5.
* MAP1LC3A group binds SQSTM1 and CALCOCO2/118007476 [CALCOCO2].
* CALCOCO2/118007476 [CALCOCO2] binds UBA52 group (UBA52, RPS27A, UBB, 118007173 [RP-L40e], 118009288 [RP-S27Ae], 118010205 [RP-S27Ae], 118016711 [RP-S27Ae], 118019470 [RP-S27Ae]) and SEPTIN2 group (SEPTIN2, SEPTIN3, SEPTIN12, SEPTIN9, SEPTIN11, SEPTIN6, SEPTIN8, SEPTIN7, 117999327 [SEPT3_9_12]).
* SQSTM1 binds UBA52 group and SEPTIN2 group.
* C3 is linked to ATG16L1 (relation type not given).
* ATG16L1 is linked to MAP1LC3A group (relation type not given).
* FNBP1/FNBP1L indirectly inhibits SQSTM1 and CALCOCO2/118007476 [CALCOCO2].
* GLMN inhibits NLRP3 and NLRC4.
* NLRP3 activates 117999561 [PYCARD].
* NLRC4 activates 117999561 [PYCARD].

Genes:
* HK2 (118007936): hexokinase-2 isoform X1 [K00844; EC 2.7.1.1]
* HK3 (118017078): hexokinase-3 isoform X1 [K00844; EC 2.7.1.1]
* 118018146: hexokinase HKDC1 [K00844; EC 2.7.1.1]
* 118018157: hexokinase-1 [K00844; EC 2.7.1.1]
* 118018915: hexokinase HKDC1 [K00844; EC 2.7.1.1]
* 118018931: hexokinase-1 [K00844; EC 2.7.1.1]
* PIK3C3 (118004647): phosphatidylinositol 3-kinase catalytic subunit type 3 [K00914; EC 2.7.1.137]
* PIK3CB (118004424): phosphatidylinositol 4,5-bisphosphate 3-kinase catalytic subunit beta isoform [K00922; EC 2.7.1.153]
* PIK3CA (118006556): phosphatidylinositol 4,5-bisphosphate 3-kinase catalytic subunit alpha isoform [K00922; EC 2.7.1.153]
* PIK3CD (118020028): phosphatidylinositol 4,5-bisphosphate 3-kinase catalytic subunit delta isoform isoform X1 [K00922; EC 2.7.1.153]
* PLCG1 (118011488): 1-phosphatidylinositol 4,5-bisphosphate phosphodiesterase gamma-1 isoform X1 [K01116; EC 3.1.4.11]
* CAPN1 (118016038): calpain-1 catalytic subunit [K01367; EC 3.4.22.52]
* BAX (117998245): apoptosis regulator BAX isoform X1 [K02159]
* BCL2 (118004389): apoptosis regulator Bcl-2 isoform X1 [K02161]
* NFKB1 (118027047): nuclear factor NF-kappa-B p105 subunit isoform X1 [K02580]
* NFKBIB (118022683): NF-kappa-B inhibitor beta [K02581]
* PIK3R2 (118006042): phosphatidylinositol 3-kinase regulatory subunit beta [K02649]
* PIK3R1 (118016863): phosphatidylinositol 3-kinase regulatory subunit alpha isoform X1 [K02649]
* PIK3R3 (118019468): phosphatidylinositol 3-kinase regulatory subunit gamma [K02649]
* RIPK1 (118027395): receptor-interacting serine/threonine-protein kinase 1 isoform X1 [K02861; EC 2.7.11.1]
* UBA52 (118005000): ubiquitin-60S ribosomal protein L40 [K02927]
* 118007173: ubiquitin-large subunit ribosomal protein L40e [K02927]
* RPS27A (118008118): ubiquitin-40S ribosomal protein S27a [K02977]
* 118009288: ubiquitin-small subunit ribosomal protein S27Ae [K02977]
* 118010205: ubiquitin-small subunit ribosomal protein S27Ae [K02977]
* 118016711: ubiquitin-small subunit ribosomal protein S27Ae [K02977]
* 118019470: ubiquitin-small subunit ribosomal protein S27Ae [K02977]
* GSK3B (118007057): glycogen synthase kinase-3 beta isoform X1 [K03083; EC 2.7.11.26]
* SKP1 (118016639): S-phase kinase-associated protein 1 [K03094]
* TNF (118027255): tumor necrosis factor [K03156]
* TNFRSF1A (118025746): tumor necrosis factor receptor superfamily member 1A isoform X1 [K03158]
* TRADD (118023691): tumor necrosis factor receptor type 1-associated DEATH domain protein isoform X1 [K03171]
* TRAF2 (118017503): TNF receptor-associated factor 2 [K03173; EC 2.3.2.27]
* TRAF6 (118015773): TNF receptor-associated factor 6 isoform X1 [K03175; EC 2.3.2.27]
* CUL1 (118021218): cullin-1 [K03347]
* FBXW11 (118016673): F-box/WD repeat-containing protein 11 isoform X1 [K03362]
* BTRC (118025164): F-box/WD repeat-containing protein 1A isoform X1 [K03362]
* CAPN2 (118012992): calpain-2 catalytic subunit [K03853; EC 3.4.22.53]
* RBX1 (117998640): E3 ubiquitin-protein ligase RBX1 isoform X1 [K03868; EC 2.3.2.32]
* C3 (118004908): complement C3 [K03990]
* CAST (118017029): calpastatin isoform X1 [K04281]
* EGFR (118024535): epidermal growth factor receptor [K04361; EC 2.7.10.1]
* MAPK3 (117999637): mitogen-activated protein kinase 3 isoform X1 [K04371; EC 2.7.11.24]
* MAPK1 (117999826): mitogen-activated protein kinase 1 isoform X1 [K04371; EC 2.7.11.24]
* IL1R1 (118008270): LOW QUALITY PROTEIN: interleukin-1 receptor type 1 [K04386]
* CD14 (118016718): monocyte differentiation antigen CD14 [K04391]
* RAC1 (117999338): ras-related C3 botulinum toxin substrate 1 isoform X1 [K04392]
* 118018155: LOW QUALITY PROTEIN: ras-related C3 botulinum toxin substrate 1-like [K04392]
* 118004774: cell division control protein 42 homolog [K04393]
* 118011345: cell division control protein 42 homolog [K04393]
* CDC42 (118019913): cell division control protein 42 homolog isoform X1 [K04393]
* 118013165: caspase-13-like isoform X1 [K04394; EC 3.4.22.57, 3.4.22.64]
* TAB1 (117998660): TGF-beta-activated kinase 1 and MAP3K7-binding protein 1 [K04403]
* TAB2 (118001048): TGF-beta-activated kinase 1 and MAP3K7-binding protein 2 [K04404]
* MAP3K7 (118001330): mitogen-activated protein kinase kinase kinase 7 isoform X1 [K04427; EC 2.7.11.25]
* CRKL (117999812): crk-like protein [K04438]
* CRK (118025226): adapter molecule crk isoform X1 [K04438]
* 118010368: mitogen-activated protein kinase 10 isoform X1 [K04440; EC 2.7.11.24]
* MAPK8 (118022776): mitogen-activated protein kinase 8 isoform X1 [K04440; EC 2.7.11.24]
* MAPK9 (118026506): mitogen-activated protein kinase 9 isoform X1 [K04440; EC 2.7.11.24]
* MAPK11 (117997742): mitogen-activated protein kinase 11 isoform X1 [K04441; EC 2.7.11.24]
* MAPK12 (117997743): mitogen-activated protein kinase 12 [K04441; EC 2.7.11.24]
* MAPK13 (118001095): mitogen-activated protein kinase 13 [K04441; EC 2.7.11.24]
* MAPK14 (118001265): mitogen-activated protein kinase 14 isoform X1 [K04441; EC 2.7.11.24]
* RPS6KA5 (118002251): ribosomal protein S6 kinase alpha-5 isoform X1 [K04445; EC 2.7.11.1]
* JUN (118019356): transcription factor AP-1 [K04448]
* TP53 (118000034): cellular tumor antigen p53 [K04451]
* AKT1 (118002024): RAC-alpha serine/threonine-protein kinase [K04456; EC 2.7.11.1]
* AKT3 (118014553): RAC-gamma serine/threonine-protein kinase isoform X1 [K04456; EC 2.7.11.1]
* AKT2 (118022658): RAC-beta serine/threonine-protein kinase isoform X1 [K04456; EC 2.7.11.1]
* CHUK (118024839): inhibitor of nuclear factor kappa-B kinase subunit alpha isoform X1 [K04467; EC 2.7.11.10]
* RHOA (118005670): transforming protein RhoA [K04513]
* ROCK1 (118004574): rho-associated protein kinase 1 isoform X1 [K04514; EC 2.7.11.39]
* IL1B (118007867): interleukin-1 beta [K04519]
* BCL2L1 (118011353): bcl-2-like protein 1 [K04570]
* RPS6KB2 (118016129): ribosomal protein S6 kinase beta-2 isoform X1 [K04688; EC 2.7.11.1]
* RPS6KB1 (118024673): ribosomal protein S6 kinase beta-1 isoform X1 [K04688; EC 2.7.11.1]
* ATM (118013186): serine-protein kinase ATM isoform X1 [K04728; EC 2.7.11.1]
* MYD88 (118001922): myeloid differentiation primary response protein MyD88 isoform X1 [K04729]
* 118002835: NF-kappa-B inhibitor alpha [K04734]
* 118002880: NF-kappa-B inhibitor alpha [K04734]
* RELA (118016059): transcription factor p65 [K04735]
* ITPR1 (118005236): inositol 1,4,5-trisphosphate receptor type 1 isoform X1 [K04958]
* ITPR2 (118025560): inositol 1,4,5-trisphosphate receptor type 2 isoform X1 [K04959]
* ITPR3 (118001326): inositol 1,4,5-trisphosphate receptor type 3 isoform X1 [K04960]
* TBK1 (118008624): serine/threonine-protein kinase TBK1 isoform X1 [K05410; EC 2.7.11.10]
* IRF3 (117998287): interferon regulatory factor 3 isoform X1 [K05411]
* IFNB1 (117998994): interferon beta [K05415]
* CSF2 (118017173): granulocyte-macrophage colony-stimulating factor [K05427]
* IL18 (118013235): interleukin-18 isoform X1 [K05482]
* ACTB (117999316): actin, cytoplasmic 1 [K05692]
* ACTG1 (118024176): actin, cytoplasmic 2 [K05692]
* ACTN1 (118002543): alpha-actinin-1 isoform X1 [K05699]
* ACTN4 (118022694): alpha-actinin-4 isoform X1 [K05699]
* VCL (118021799): vinculin isoform X1 [K05700]
* SRC (118011463): proto-oncogene tyrosine-protein kinase Src [K05704; EC 2.7.10.2]
* ITGB1 (118026614): integrin beta-1 isoform X1 [K05719]
* PTK2 (118015244): focal adhesion kinase 1 isoform X1 [K05725; EC 2.7.10.2]
* BCAR1 (118023562): breast cancer anti-estrogen resistance protein 1 isoform X1 [K05726]
* DIAPH1 (118016733): protein diaphanous homolog 1 isoform X1 [K05740]
* WASF2 (118019818): wiskott-Aldrich syndrome protein family member 2 [K05748]
* WASF1 (118001589): wiskott-Aldrich syndrome protein family member 1 [K05753]
* ARPC5 (118014382): actin-related protein 2/3 complex subunit 5 [K05754]
* ARPC5L (118017688): actin-related protein 2/3 complex subunit 5-like protein [K05754]
* ARPC4 (118005822): actin-related protein 2/3 complex subunit 4 [K05755]
* 117998914: actin-related protein 2/3 complex subunit 3-like [K05756]
* 118001060: actin-related protein 2/3 complex subunit 3-like [K05756]
* 118017874: actin-related protein 2/3 complex subunit 3 [K05756]
* ARPC3 (118018453): actin-related protein 2/3 complex subunit 3 isoform X1 [K05756]
* ARPC1A (117999364): actin-related protein 2/3 complex subunit 1A [K05757]
* ARPC1B (117999367): actin-related protein 2/3 complex subunit 1B [K05757]
* 118020689: actin-related protein 2/3 complex subunit 1A-like [K05757]
* ARPC2 (118012053): actin-related protein 2/3 complex subunit 2 [K05758]
* 118026076: LOW QUALITY PROTEIN: actin-related protein 2/3 complex subunit 2-like [K05758]
* PFN1 (117999955): profilin-1 [K05759]
* PFN2 (118005144): profilin-2 isoform X1 [K05759]
* PFN4 (118007403): profilin-4 [K05759]
* 118009957: profilin-2-like [K05759]
* PFN3 (118015790): profilin-3 [K05759]
* PXN (118018538): paxillin isoform X1 [K05760]
* PLCD1 (118001874): 1-phosphatidylinositol 4,5-bisphosphate phosphodiesterase delta-1 isoform X1 [K05857; EC 3.1.4.11]
* PLCD4 (118012040): 1-phosphatidylinositol 4,5-bisphosphate phosphodiesterase delta-4 isoform X1 [K05857; EC 3.1.4.11]
* PLCD3 (118025159): 1-phosphatidylinositol 4,5-bisphosphate phosphodiesterase delta-3 [K05857; EC 3.1.4.11]
* PLCB2 (118003092): 1-phosphatidylinositol 4,5-bisphosphate phosphodiesterase beta-2 isoform X1 [K05858; EC 3.1.4.11]
* PLCB4 (118011244): 1-phosphatidylinositol 4,5-bisphosphate phosphodiesterase beta-4 isoform X1 [K05858; EC 3.1.4.11]
* PLCB1 (118011247): 1-phosphatidylinositol 4,5-bisphosphate phosphodiesterase beta-1 isoform X1 [K05858; EC 3.1.4.11]
* PLCB3 (118015997): 1-phosphatidylinositol 4,5-bisphosphate phosphodiesterase beta-3 [K05858; EC 3.1.4.11]
* PLCG2 (118023528): 1-phosphatidylinositol 4,5-bisphosphate phosphodiesterase gamma-2 [K05859; EC 3.1.4.11]
* PLCE1 (118023942): 1-phosphatidylinositol 4,5-bisphosphate phosphodiesterase epsilon-1 [K05860; EC 3.1.4.11]
* PLCZ1 (118025471): LOW QUALITY PROTEIN: 1-phosphatidylinositol 4,5-bisphosphate phosphodiesterase zeta-1 [K05861; EC 3.1.4.11]
* 118004524: voltage-dependent anion channel protein 1 [K05862]
* VDAC1 (118016634): voltage-dependent anion-selective channel protein 1 [K05862]
* PPID (118022198): peptidyl-prolyl cis-trans isomerase D isoform X1 [K05864; EC 5.2.1.8]
* PRKCD (118005176): protein kinase C delta type isoform X1 [K06068; EC 2.7.11.13]
* HCLS1 (118007045): hematopoietic lineage cell-specific protein isoform X1 [K06106]
* CTTN (118016170): src substrate cortactin isoform X1 [K06106]
* CD44 (118015760): CD44 antigen isoform X1 [K06256]
* TLN2 (118003402): talin-2 isoform X1 [K06271]
* TLN1 (118017969): talin-1 isoform X1 [K06271]
* 118000764: integrin-linked protein kinase-like [K06272; EC 2.7.11.1]
* ILK (118004254): integrin-linked protein kinase [K06272; EC 2.7.11.1]
* ITGA5 (118008757): integrin alpha-5 isoform X1 [K06484]
* MDM2 (118008591): E3 ubiquitin-protein ligase Mdm2 isoform X1 [K06643; EC 2.3.2.27]
* 118010862: ubiquitin-conjugating enzyme E2 D [K06689; EC 2.3.2.23]
* 118013736: ubiquitin-conjugating enzyme E2 D [K06689; EC 2.3.2.23]
* UBE2D2 (118016703): ubiquitin-conjugating enzyme E2 D2 [K06689; EC 2.3.2.23]
* 118019407: ubiquitin-conjugating enzyme E2 D [K06689; EC 2.3.2.23]
* 118019882: ubiquitin-conjugating enzyme E2 D [K06689; EC 2.3.2.23]
* UBE2D3 (118027049): ubiquitin-conjugating enzyme E2 D3 isoform X1 [K06689; EC 2.3.2.23]
* FOXO1 (118009481): forkhead box protein O1 [K07201]
* MTOR (118020008): serine/threonine-protein kinase mTOR isoform X1 [K07203; EC 2.7.11.1]
* RPTOR (118024187): regulatory-associated protein of mTOR [K07204]
* IKBKB (118009921): inhibitor of nuclear factor kappa-B kinase subunit beta isoform X1 [K07209; EC 2.7.11.10]
* IKBKG (118014480): NF-kappa-B essential modulator isoform X1 [K07210]
* BCL10 (118019206): B-cell lymphoma/leukemia 10 isoform X1 [K07368]
* MALT1 (118004499): mucosa-associated lymphoid tissue lymphoma translocation protein 1 isoform X1 [K07369; EC 3.4.22.-]
* 117997719: ADP-ribosylation factor 1-like [K07937]
* ARF1 (118026885): ADP-ribosylation factor 1 [K07937]
* ARL17A (118027176): ADP-ribosylation factor-like 17-like [K07937]
* ARF6 (118002026): ADP-ribosylation factor 6 isoform X1 [K07941]
* PIK3R4 (118003487): phosphoinositide 3-kinase regulatory subunit 4 isoform X1 [K08333; EC 2.7.11.1]
* BECN2 (118014586): LOW QUALITY PROTEIN: beclin-2 [K08334]
* BECN1 (118024937): beclin-1 isoform X1 [K08334]
* ATG12 (118016548): ubiquitin-like protein ATG12 isoform X1 [K08336]
* ATG5 (118001551): autophagy protein 5 isoform X1 [K08339]
* CAPNS1 (118022852): calpain small subunit 1 [K08583]
* NOD1 (118020927): nucleotide-binding oligomerization domain-containing protein 1 isoform X1 [K08727]
* 118012283: cytochrome c [K08738]
* 118019630: cytochrome c [K08738]
* 118020883: cytochrome c [K08738]
* UBB (118016792): polyubiquitin-B [K08770]
* GSK3A (117998062): glycogen synthase kinase-3 alpha [K08822; EC 2.7.11.26]
* RIPK2 (118014994): receptor-interacting serine/threonine-protein kinase 2 [K08846; EC 2.7.11.1]
* FOXO3 (118001573): forkhead box protein O3 [K09408]
* TRAF5 (118014299): TNF receptor-associated factor 5 isoform X1 [K09849]
* CXCL8 (118010458): interleukin-8 [K10030]
* TLR4 (118017761): toll-like receptor 4 isoform X1 [K10160]
* TLR5 (118012989): LOW QUALITY PROTEIN: toll-like receptor 5 [K10168]
* MYL2 (118018471): myosin regulatory light chain 2, ventricular/cardiac muscle isoform isoform X1 [K10351]
* 118011081: microtubule-associated proteins 1A/1B light chain 3B-like [K10435]
* MAP1LC3A (118011399): microtubule-associated proteins 1A/1B light chain 3A [K10435]
* MAP1LC3C (118014550): microtubule-associated proteins 1A/1B light chain 3C [K10435]
* MAP1LC3B (118023484): microtubule-associated proteins 1A/1B light chain 3B [K10435]
* UBE2N (117998890): ubiquitin-conjugating enzyme E2 N [K10580; EC 2.3.2.23]
* 118012611: ubiquitin-conjugating enzyme E2 N-like [K10580; EC 2.3.2.23]
* RBCK1 (118011363): ranBP-type and C3HC4-type zinc finger-containing protein 1 isoform X1 [K10630; EC 2.3.2.31]
* 118003128: ubiquitin-conjugating enzyme E2 variant [K10704]
* UBE2V2 (118014801): ubiquitin-conjugating enzyme E2 variant [K10704]
* UBE2V1 (118023965): ubiquitin-conjugating enzyme E2 variant [K10704]
* 117997488: histone H3.1 [K11253]
* 117997530: LOW QUALITY PROTEIN: uncharacterized protein LOC117997530 [K11253]
* 117997531: LOW QUALITY PROTEIN: uncharacterized protein LOC117997531 [K11253]
* 118000274: histone H3 [K11253]
* 118009792: histone H3.3A-like [K11253]
* 118013015: histone H3.3A [K11253]
* 118024261: histone H3.3A [K11253]
* H3-4 (118026891): histone H3.1 [K11253]
* 118027231: uncharacterized protein LOC118027231 [K11253]
* 118027236: histone H3.3-like [K11253]
* 117998521: chromobox protein homolog 3-like [K11586]
* 118004580: chromobox protein homolog 3-like [K11586]
* 118016814: chromobox protein homolog 3-like [K11586]
* CBX3 (118020889): chromobox protein homolog 3 [K11586]
* RNF31 (118003728): E3 ubiquitin-protein ligase RNF31 isoform X1 [K11974; EC 2.3.2.31]
* FOXO4 (118026016): forkhead box protein O4 [K12358]
* ELMO1 (118020970): engulfment and cell motility protein 1 isoform X1 [K12366]
* CCL5 (118025020): C-C motif chemokine 5 [K12499]
* STING1 (118016696): stimulator of interferon genes protein [K12654]
* MYL5 (118010819): myosin light chain 5 isoform X1 [K12753]
* MYL7 (118024560): myosin regulatory light chain 2, atrial isoform [K12754]
* MYL9 (118011444): myosin regulatory light polypeptide 9 [K12755]
* MYL10 (117999242): myosin regulatory light chain 10 [K12756]
* 118004378: myosin regulatory light polypeptide 9 isoform X1 [K12757]
* 118004379: myosin regulatory light chain 12B [K12757]
* 118024266: myosin regulatory light chain 12A-like [K12757]
* MYL11 (117999604): myosin regulatory light chain 2, skeletal muscle isoform [K12758]
* ARHGEF2 (118013894): rho guanine nucleotide exchange factor 2 isoform X1 [K12791]
* TAB3 (118007918): TGF-beta-activated kinase 1 and MAP3K7-binding protein 3 isoform X1 [K12793]
* 117999561: apoptosis-associated speck-like protein containing a CARD [K12799]
* NLRP3 (118026897): NACHT, LRR and PYD domains-containing protein 3 isoform X1 [K12800]
* NLRC4 (118007513): LOW QUALITY PROTEIN: NLR family CARD domain-containing protein 4 [K12805]
* U2AF1L4 (118022853): splicing factor U2AF 26 kDa subunit isoform X1 [K12836]
* U2AF1 (118026968): splicing factor U2AF 35 kDa subunit [K12836]
* DOCK1 (117997741): dedicator of cytokinesis protein 1 isoform X1 [K13708]
* SQSTM1 (118026511): sequestosome-1 isoform X1 [K14381]
* BNIP3 (117997857): BCL2/adenovirus E1B 19 kDa protein-interacting protein 3 [K15464]
* AKT1S1 (117998320): proline-rich AKT1 substrate 1 isoform X1 [K16184]
* RRAGA (117999034): ras-related GTP-binding protein A [K16185]
* RRAGB (118001110): ras-related GTP-binding protein B isoform X1 [K16185]
* RRAGD (118001314): ras-related GTP-binding protein D [K16186]
* RRAGC (118019591): ras-related GTP-binding protein C [K16186]
* SEPTIN3 (117998499): neuronal-specific septin-3 [K16938]
* 117999327: septin-9-like [K16938]
* SEPTIN12 (118021996): septin-12 [K16938]
* SEPTIN9 (118024221): septin-9 isoform X1 [K16938]
* SEPTIN11 (118010422): septin-11 isoform X1 [K16939]
* SEPTIN6 (118012381): septin-6 isoform X1 [K16939]
* SEPTIN8 (118016624): septin-8 isoform X1 [K16939]
* SEPTIN2 (118011867): septin-2 [K16942]
* SEPTIN7 (118020959): septin-7 isoform X1 [K16944]
* ACTR2 (118008048): actin-related protein 2 isoform X1 [K17260]
* ROCK2 (118007595): rho-associated protein kinase 2 isoform X1 [K17388; EC 2.7.11.39]
* CGAS (118000892): cyclic GMP-AMP synthase isoform X1 [K17834; EC 2.7.7.86]
* FOXO6 (118019552): forkhead box protein O6 [K17847]
* ATG14 (118002179): beclin 1-associated autophagy-related key regulator [K17889]
* ATG16L1 (118011922): autophagy-related protein 16-1 isoform X1 [K17890]
* WIPI2 (117999311): WD repeat domain phosphoinositide-interacting protein 2 [K17908]
* 118016252: LOW QUALITY PROTEIN: WD repeat domain phosphoinositide-interacting protein 2-like [K17908]
* WIPI1 (118024338): WD repeat domain phosphoinositide-interacting protein 1 [K17908]
* TECPR1 (117999353): tectonin beta-propeller repeat-containing protein 1 isoform X1 [K17988]
* PRKCE (118008176): protein kinase C epsilon type [K18050; EC 2.7.11.13]
* PRKCQ (118021606): protein kinase C theta type [K18052; EC 2.7.11.13]
* CYTH2 (117998222): cytohesin-2 [K18441]
* CYTH4 (117998714): cytohesin-4 [K18441]
* CYTH3 (117999340): cytohesin-3 isoform X1 [K18441]
* CYTH1 (118024208): cytohesin-1 isoform X1 [K18441]
* ACTR3 (118012523): actin-related protein 3 [K18584]
* ACTR3B (118026829): actin-related protein 3B isoform X1 [K18584]
* ELMO2 (118011556): engulfment and cell motility protein 2 [K18985]
* FNBP1 (118017588): formin-binding protein 1 isoform X1 [K20121]
* FNBP1L (118019128): formin-binding protein 1-like isoform X1 [K20121]
* SHARPIN (118015300): LOW QUALITY PROTEIN: sharpin [K20894]
* 118007476: calcium-binding and coiled-coil domain-containing protein 2 [K21348]
* CALCOCO2 (118024793): calcium-binding and coiled-coil domain-containing protein 2 [K21348]
* GLMN (118019145): glomulin [K23345]
* WASL (118021039): neural Wiskott-Aldrich syndrome protein [K23612]
* TIFA (118027100): TRAF-interacting protein with FHA domain-containing protein A [K23826]
* 118006666: TNFAIP3-interacting protein 1 [K23829]
* TNIP1 (118006799): TNFAIP3-interacting protein 1 [K23829]

Name of this pathway: Shigellosis - Mirounga leonina (Southern elephant seal)
KEGG pathway mlx05131
Class: Human Diseases > Infectious disease: bacterial

Shigellosis, or bacillary dysentery, is an intestinal infection caused by Shigella, a genus of enterobacteria. Shigella are potential food-borne pathogens that are capable of colonizing the intestinal epithelium by exploiting epithelial-cell functions and circumventing the host innate immune response. During basolateral entry into the host-cell cytoplasm, Shigella deliver a subset of effectors into the host cells through the type III secretion system. The effectors induce membrane ruffling through the stimulation of the Rac1-WAVE-Arp2/3 pathway, enabling bacterial entry into the epithelial cells. During multiplication within the cells, Shigella secrete another subset of effectors. VirG induces actin polymerization at one pole of the bacteria, allowing the bacteria to spread intracellularly and to infect adjacent cells. OspF, OspG and IpaH(9.8) downregulate the production of proinflammatory cytokines such as IL-8, helping bacteria circumvent the innate immune response.
